A KEGG organism pathway
Organism: Dactylosporangium fulvum (Prokaryotes > Bacteria > Actinomycetota > Dactylosporangium)
Derived from the reference map by orthology, which does not show that the pathway is active here.

Reaction sequence 1:
Step 1: Phosphoenolpyruvate + CO2 => Oxaloacetate. Orthophosphate + Oxaloacetate <=> H2O + Phosphoenolpyruvate + CO2 (R00345, EC 4.1.1.31). Catalysed by phosphoenolpyruvate carboxylase: ppc (Dfulv_43805).
Step 2: Oxaloacetate => (S)-Malate. (S)-Malate + NAD+ <=> Oxaloacetate + NADH + H+ (R00342, EC 1.1.1.37). Catalysed by malate dehydrogenase: Dfulv_25500.

Reaction sequence 2 (genes listed for only part of it):
Step 1: CO2 + D-Ribulose 1,5-bisphosphate => 3-Phospho-D-glycerate. Reaction R00024. No gene is listed for this step.
Step 2: 3-Phospho-D-glycerate => 3-Phospho-D-glyceroyl phosphate. ATP + 3-Phospho-D-glycerate <=> ADP + 3-Phospho-D-glyceroyl phosphate (R01512, EC 2.7.2.3). Catalysed by phosphoglycerate kinase: Dfulv_09540.
Step 3: 3-Phospho-D-glyceroyl phosphate => D-Glyceraldehyde 3-phosphate. D-Glyceraldehyde 3-phosphate + Orthophosphate + NAD+ <=> 3-Phospho-D-glyceroyl phosphate + NADH + H+ (R01061, EC 1.2.1.12). Catalysed by glyceraldehyde 3-phosphate dehydrogenase (phosphorylating): gap (Dfulv_09535), gap (Dfulv_36145).
Step 4: D-Glyceraldehyde 3-phosphate <=> Glycerone phosphate (R01015, EC 5.3.1.1). Catalysed by triosephosphate isomerase (TIM): tpiA (Dfulv_09545).
Step 5: D-Glyceraldehyde 3-phosphate + Glycerone phosphate => D-Fructose 1,6-bisphosphate. D-Fructose 1,6-bisphosphate <=> Glycerone phosphate + D-Glyceraldehyde 3-phosphate (R01068, EC 4.1.2.13). Catalysed by fructose-bisphosphate aldolase, class I: Dfulv_41850; fructose-bisphosphate aldolase, class II: Dfulv_22600, Dfulv_45415, fbaA (Dfulv_47920).
Step 6: D-Fructose 1,6-bisphosphate => D-Fructose 6-phosphate. D-Fructose 1,6-bisphosphate + H2O <=> D-Fructose 6-phosphate + Orthophosphate (R00762, EC 3.1.3.11). Catalysed by fructose-1,6-bisphosphatase II: glpX (Dfulv_05390).
Step 7: D-Fructose 6-phosphate + D-Glyceraldehyde 3-phosphate <=> D-Erythrose 4-phosphate + D-Xylulose 5-phosphate (R01067, EC 2.2.1.1). Catalysed by transketolase: tkt (Dfulv_09600).
Step 8: D-Erythrose 4-phosphate + Glycerone phosphate => Sedoheptulose 1,7-bisphosphate. Sedoheptulose 1,7-bisphosphate <=> Glycerone phosphate + D-Erythrose 4-phosphate (R01829, EC 4.1.2.13). Catalysed by fructose-bisphosphate aldolase, class I: Dfulv_41850; fructose-bisphosphate aldolase, class II: Dfulv_22600, Dfulv_45415, fbaA.
Step 9: From the product of step 7: D-Erythrose 4-phosphate + D-Fructose 6-phosphate => Sedoheptulose 7-phosphate + D-Glyceraldehyde 3-phosphate. Sedoheptulose 7-phosphate + D-Glyceraldehyde 3-phosphate <=> D-Erythrose 4-phosphate + D-Fructose 6-phosphate (R08575, EC 2.2.1.2). Catalysed by transaldolase: tal (Dfulv_09595).
Step 10: From the product of step 8: Sedoheptulose 1,7-bisphosphate => Sedoheptulose 7-phosphate. Reaction R01845. No gene is listed for this step.
Step 11: Sedoheptulose 7-phosphate + D-Glyceraldehyde 3-phosphate <=> D-Ribose 5-phosphate + D-Xylulose 5-phosphate (R01641, EC 2.2.1.1). Catalysed by transketolase: tkt.
Step 12: D-Ribose 5-phosphate <=> D-Ribulose 5-phosphate (R01056, EC 5.3.1.6). Catalysed by ribose 5-phosphate isomerase B: Dfulv_12295, Dfulv_42425.
Step 13: From the product of step 11: D-Xylulose 5-phosphate => D-Ribulose 5-phosphate. D-Ribulose 5-phosphate <=> D-Xylulose 5-phosphate (R01529, EC 5.1.3.1). Catalysed by ribulose-phosphate 3-epimerase: rpe (Dfulv_36855).
Step 14: D-Ribulose 5-phosphate => D-Ribulose 1,5-bisphosphate. Reaction R01523. No gene is listed for this step.

Further reactions:
* Pyruvate => Phosphoenolpyruvate. ATP + Pyruvate + Orthophosphate <=> AMP + Phosphoenolpyruvate + Diphosphate (R00206, EC 2.7.9.1). Catalysed by pyruvate, orthophosphate dikinase: ppdK (Dfulv_40840).

Name of this pathway: Carbon fixation in photosynthetic organisms - Dactylosporangium fulvum
KEGG pathway dfu00710
Class: Metabolism > Energy metabolism

Modules complete in this genome:
* CAM (Crassulacean acid metabolism), dark (M00168)
